Organism: Salvia bowleyana
Source: MapMan bin assignment (PLAZA 5.0)

Genes assigned to this bin (1):
- SalBow6G2153

MapMan bin: Cellular respiration > oxidative phosphorylation > ATP synthase complex > membrane MF0 subcomplex > subunit g
Identifier: 2.4.6.1.5
Parent bin: Cellular respiration > oxidative phosphorylation > ATP synthase complex > membrane MF0 subcomplex
